Aromatic amino acid biosynthesis in Kerstersia gyiorum SWMUKG01

Genome GCF_004551665.1 (Betaproteobacteria); 16 of 23 orthologous groups present.

- AroG1, 3-deoxy-D-arabino-heptulosonate 7-phosphate (DAHP) synthase (COG0722; EC 2.5.1.54): EHF36_RS05060 (WP_068373886.1, 353 aa), EHF36_RS05755 (WP_127773539.1, 373 aa)
  D-erythrose 4-phosphate + phosphoenolpyruvate + H2O = 7-phospho-2-dehydro-3-deoxy-D-arabino-heptonate + phosphate
- AroQ, 3-dehydroquinate dehydratase (COG0757; EC 4.2.1.10): EHF36_RS17245 (WP_068373463.1, 150 aa)
  3-dehydroquinate = 3-dehydroshikimate + H2O
- AroE, Shikimate 5-dehydrogenase (COG0169; EC 1.1.1.25): EHF36_RS00930 (WP_068372745.1, 286 aa), EHF36_RS02620 (WP_068374402.1, 271 aa), EHF36_RS02780 (WP_130487693.1, 301 aa)
  shikimate + NADP(+) = 3-dehydroshikimate + NADPH + H(+)
- AroK, Shikimate kinase (COG0703; EC 2.7.1.71): EHF36_RS16145 (WP_068367601.1, 218 aa)
  shikimate + ATP = 3-phosphoshikimate + ADP + H(+)
- AroA, 5-enolpyruvylshikimate-3-phosphate synthase (COG0128; EC 2.5.1.19): EHF36_RS12635 (WP_134838726.1, 455 aa)
  3-phosphoshikimate + phosphoenolpyruvate = 5-O-(1-carboxyvinyl)-3-phosphoshikimate + phosphate
- AroC, Chorismate synthase (COG0082; EC 4.2.3.5): EHF36_RS05660 (WP_068368999.1, 357 aa)
  5-O-(1-carboxyvinyl)-3-phosphoshikimate = chorismate + phosphate
- PheA, Chorismate mutase (COG1605; EC 5.4.99.5): EHF36_RS12645 (WP_068366269.1, 367 aa)
  chorismate = prephenate
- PheA2, Prephenate dehydratase (COG0077; EC 4.2.1.51): EHF36_RS12645 (WP_068366269.1, 367 aa)
  prephenate + H(+) = 3-phenylpyruvate + CO2 + H2O
- TyrA, Prephenate dehydrogenase (COG0287; EC 1.3.1.12): EHF36_RS12640 (WP_068367635.1, 303 aa)
  prephenate + NAD(+) = 3-(4-hydroxyphenyl)pyruvate + CO2 + NADH
- TrpE, Anthranilate/para-aminobenzoate synthases component I (COG0147): EHF36_RS02830 (WP_134838048.1, 407 aa), EHF36_RS15520 (WP_068367405.1, 521 aa)
- PabA, Anthranilate/para-aminobenzoate synthase component II (glutamine amidotransferase) (COG0512): EHF36_RS15530 (WP_068367821.1, 189 aa)
- TrpD, Anthranilate phosphoribosyltransferase glycosyltransferase domain (COG0547; EC 2.4.2.18): EHF36_RS15535 (WP_127775702.1, 344 aa)
  N-(5-phospho-beta-D-ribosyl)anthranilate + diphosphate = 5-phospho-alpha-D-ribose 1-diphosphate + anthranilate
- TrpF, Phosphoribosylanthranilate isomerase (COG0135; EC 5.3.1.24): EHF36_RS05695 (WP_068369440.1, 214 aa)
  N-(5-phospho-beta-D-ribosyl)anthranilate = 1-(2-carboxyphenylamino)-1-deoxy-D-ribulose 5-phosphate
- TrpC, Indole-3-glycerol phosphate synthase (COG0134; EC 4.1.1.48): EHF36_RS15540 (WP_127775262.1, 262 aa)
  1-(2-carboxyphenylamino)-1-deoxy-D-ribulose 5-phosphate + H(+) = (1S,2R)-1-C-(indol-3-yl)glycerol 3-phosphate + CO2 + H2O
- TrpA, Tryptophan synthase alpha chain (COG0159; EC 4.2.1.20): EHF36_RS13890 (WP_068366816.1, 277 aa), EHF36_RS14845 (WP_134838843.1, 290 aa)
  (1S,2R)-1-C-(indol-3-yl)glycerol 3-phosphate + L-serine = D-glyceraldehyde 3-phosphate + L-tryptophan + H2O
- TrpB, Tryptophan synthase beta chain (COG0133; EC 4.2.1.20): EHF36_RS03420 (WP_068375121.1, 403 aa), EHF36_RS12575 (WP_083969314.1, 435 aa), EHF36_RS13895 (WP_134838792.1, 399 aa)
  (1S,2R)-1-C-(indol-3-yl)glycerol 3-phosphate + L-serine = D-glyceraldehyde 3-phosphate + L-tryptophan + H2O
Not found in this genome: AroGA (COG2876), AroG2 (COG3200), AroB (COG0337), AroD (COG0710), AroK2 (COG1685), AroH (COG4401), TrpB2 (COG1350)
